Organism: Leifsonia tongyongensis. Proteins placed by automatic annotation (unreviewed entries).

Sub-pathway: ppGpp from GTP
Step 1 of 2: GTP diphosphokinase (EC 2.7.6.5). Genes: G3T36_10555 (A0A6L9XYF1)
  GTP + ATP = guanosine 3'-diphosphate 5'-triphosphate + AMP [RHEA:22088]

Pathway: ppGpp biosynthesis (purine metabolism) in Leifsonia tongyongensis.
